EMBL GEMs Acidothermus cellulolyticus 11B 11B ATCC 43068: Transport, extracellular
Organism: Acidothermus cellulolyticus 11B 11B ATCC 43068
17 reactions and 6 genes.
The model file names no subsystems; reactions are grouped by the subsystem or pathway that their identifiers have in BiGG, VMH, KEGG or MetaCyc, so a group may be only a fragment of its pathway.

1. Acetoacetate transport via proton symport
   Acetoacetate [extracellular space] + H+ [extracellular space] <=> Acetoacetate [cytosol] + H+ [cytosol]

2. Acetaldehyde reversible transport
   Acetaldehyde [extracellular space] <=> Acetaldehyde [cytosol]
   Genes: none (spontaneous)

3. Butyrate transport via proton symport, reversible
   Butyrate (n-C4:0) [extracellular space] + H+ [extracellular space] <=> Butyrate (n-C4:0) [cytosol] + H+ [cytosol]

4. CAATPS
   ATP [cytosol] + 2 Calcium [cytosol] + H2O [cytosol] => ADP [cytosol] + Phosphate [cytosol] + 2 Calcium [extracellular space] + H+ [extracellular space]
   Genes: WP_011720380.1

5. CO2 transporter via diffusion
   CO2 [extracellular space] <=> CO2 [cytosol]
   Genes: none (spontaneous)

6. D lactate transport via proton symport
   H+ [extracellular space] + D-Lactate [extracellular space] <=> H+ [cytosol] + D-Lactate [cytosol]

7. Glutathione transport
   Reduced glutathione [extracellular space] => Reduced glutathione [cytosol]

8. H2O transport via diffusion
   H2O [extracellular space] <=> H2O [cytosol]
   Genes: none (spontaneous)

9. H2St
   Hydrogen sulfide [extracellular space] <=> Hydrogen sulfide [cytosol]
   Genes: none (spontaneous)

10. Mannose-6-phosphate transport via phosphate antiport
   2 Phosphate [cytosol] + D-Mannose 6-phosphate [extracellular space] => D-Mannose 6-phosphate [cytosol] + 2 Phosphate [extracellular space]

11. Sodium proton antiporter  HNA is 11
   Sodium [cytosol] + H+ [extracellular space] => H+ [cytosol] + Sodium [extracellular space]
   Genes: WP_011719002.1

12. Ammonia reversible transport
   Ammonium [extracellular space] <=> Ammonium [cytosol]
   Genes: WP_011720401.1 (can also be spontaneous)

13. O2 transport  diffusion
   O2 [extracellular space] <=> O2 [cytosol]
   Genes: none (spontaneous)

14. Phosphate reversible transport via symport
   H+ [extracellular space] + Phosphate [extracellular space] <=> H+ [cytosol] + Phosphate [cytosol]
   Genes: WP_011720369.1

15. Pantothenate reversible transport via proton symport
   H+ [extracellular space] + (R)-Pantothenate [extracellular space] <=> H+ [cytosol] + (R)-Pantothenate [cytosol]
   Genes: WP_011719899.1

16. L proline reversible transport via proton symport
   H+ [extracellular space] + L-Proline [extracellular space] <=> H+ [cytosol] + L-Proline [cytosol]
   Genes: WP_011720891.1

17. Spermidine transport out via proton antiport
   Spermidine [cytosol] + H+ [extracellular space] => H+ [cytosol] + Spermidine [extracellular space]

Genes: WP_011720380.1, WP_011719002.1, WP_011720401.1, WP_011720369.1, WP_011719899.1, WP_011720891.1